FAD biosynthesis in Streptobacillus felis

Class: Cofactor biosynthesis. Proteins placed by automatic annotation (unreviewed entries).

Sub-pathway: FAD from FMN
Step 1 of 1: FAD synthase (EC 2.7.7.2); riboflavin kinase (EC 2.7.1.26). Genes: ribF (HP397_00840, A0A7Z0PDW5)
  FMN + ATP + H(+) = FAD + diphosphate [RHEA:17237]
  riboflavin + ATP = FMN + ADP + H(+) [RHEA:14357]
